Urate degradation in Hyaloscypha bicolor E

Class: Purine metabolism. Proteins placed by automatic annotation (unreviewed entries).

Sub-pathway: (S)-allantoin from urate
Step 1 of 3: factor independent urate hydroxylase (EC 1.7.3.3). Genes: K444DRAFT_622745 (A0A2J6SEK2)
  urate + O2 + H2O = 5-hydroxyisourate + H2O2 [RHEA:21368]
